photosynthesis light reactions

Organism: Micromonas pusilla CCMP1545
Source: MpusillaCyc enzyme list, placed on PMN pathways by enzyme name (computationally predicted pathway/genome database)

Identifier: PWY-101
Pathway class: Electron Transfer Chains; Photosynthesis
Part of: oxygenic photosynthesis
Expected taxonomic range: Cyanobacteriota; Dictyochophyceae; Glaucocystophyceae; Chlorarachniophyceae; Raphidophyceae; Eustigmatophyceae; Dinophyceae; Chromerida; Bacillariophyta; Cryptophyta; Haptophyceae; Xanthophyceae; Chlorophyta; Euglenozoa; Rhodophyta; Phaeophyceae; Chrysophyceae; Bacteria; Viridiplantae
Evidence in the reference record: experimental

Summary (from the reference record of this pathway):
Photosynthesis is composed of two processes, the light reactions and the dark reactions. The light reactions take place in the two photosystems - photosystem I and photosystem II, where light energy is harvested and is used to power the transfer of electrons from water, via a series of electron donors and acceptors, to the final acceptor NADP+, which is reduced to NADPH. The NADPH generated by the light reactions is used for sugar synthesis in the dark reactions. The light reactions also generate a proton motive force across the thylakoid membrane, and the proton gradient is used to synthesize ATP. There are two general chemical reactions involved in the light reactions: water oxidation in photosystem II, and NADP reduction in photosystem I. Both of the photosystems are large multiprotein complexes contained within the thylakoid membranes of all types of plants, algae and cyanobacteria, and both photosystems capture the light by means of large antennae systems, consisting of chlorophylls and carotenoids. Photosystem II (PSII) utilizes solar energy for splitting water molecules, and transfers the electrons obtained from the water molecule via an electron transfer chain that ends with a plastoquinone. The excitation of the photosystem II reaction center (RC) via light absorption by chlorophylls in the antenna drives the transfer of a very high potential electron from the cluster of four chlorophylls bound to the D1- and D2-proteins (known as P680) to a pheophytin acceptor, resulting in a P680* radical. The radical transfers the electron to a firmly bound a plastoquinone (PQ) called QA, which transfers it to a second, not firmly bound PQ, called QB. When QB is fully reduced and protonated to PLASTOQUINOL-1 (PQH2) form, it diffuses from the QB-binding site into the lipid matrix of the membrane (for more information see photosystem II). The path between the two photosystems is not direct. The QB plastoquinone first transfers the electrons to a third complex, the plastoquinol--plastocyanin reductase (better known as the cytochrome b6f complex monomer), where the electrons are transferred to the protein plastocyanin. Finally plastocyanin travels to photosystem I, and delivers the electrons to one of its components, P700, which is located on the inside of the thylakoids (the lumen). photosystem I (PS I) catalyzes the light driven electron transfer from plastocyanin to a ferredoxin, which is on the stromal side of the membrane. As in photosystem II, photosystem I performs both light capturing and electron transfer. The light capturing is performed by the large antenna system that consists of 90 antenna chlorophylls and 22 carotenoids. The electron transport chain consists of six chlorophylls, two phylloquinones and three [4Fe-4S] iron-sulfur clusters. The electron transfer chain of PS I starts with P700, a heterodimer of a chlorophyll a and a chlorophyll a' (the C13 epimer of chlorophyll a). As in photosystem II, a high energy electron is removed from P700 after excitation by light, and that electron is transferred through the system. The role of the electron delivered from photosystem II by plastocyanin is to re-reduce P700. From P700 the electron is transferred stepwise to A (a chlorophyll a molecule), A0 (another chlorophyll a molecule), A1 (a phylloquinone molecule) and then through three 4Fe4S clusters, named FX, FA and FB. From the terminal 4Fe4S cluster, FB, the electron is transferred to the 2Fe2S cluster of a ferredoxin, which leaves photosystem I and transfers the electron to the ferredoxin-NADP oxidoreductase (EC 1.18.1.2), where NADP+ is finally reduced to NADPH. Under conditions of iron limitation, a flavodoxin may replace the ferredoxin [PMID 15977059]. Cyanobacterial PS I can exist in both trimeric and monomeric forms. The trimeric form has been shown to be the prominent oligomeric state at low light intensity. The monomeric unit of PSI from Synechococcus elongatus consists of 12 protein subunits, to which 127 cofactors are non-covalently bound. Some components of photosystem I and photosystem II in plants are different from those in photosynthetic microbes.

Reaction steps:
1. hν [cytosol] + 2 plastoquinone + 4 H+ [out] + 2 H2O [in] => 2 plastoquinol + 4 H+ [in] + dioxygen [in] (EC 1.10.3.9; PSII-RXN)
   enzyme: photosystem II, encoded by MICPUC2.GENEWISE1PLUS.C_20726, GENEWISE1PLUS.C_6_T20346, MICPUC2.GENEWISE1PLUS.C_80275, E_GW1.4.235.1, GENEWISE1.C_5_T10185, MICPUC2.EUGENE.0000120240, MICPUC2.EUGENE.0000110294, MICPUC2.EUGENE.0000120286, E_GW1.14.98.1, MICPUC2.GENEWISE1PLUS.C_150204, MICPUC2.PG.C_SCAFFOLD_14000062, FGENESH2_KG.C_2_T10254, GW1.9.774.1, MICPUC2.KG.C_140005
2. a plastoquinol + 2 oxidized plastocyanin [in] + 2 H+ [out] => a plastoquinone + 4 H+ [in] + 2 reduced plastocyanin [in] (EC 7.1.1.6; PLASTOQUINOL--PLASTOCYANIN-REDUCTASE-RXN)
   enzyme: plastoquinol-plastocyanin reductase, encoded by MICPUC2.GENEWISE1PLUS.C_130354
3. hν [cytosol] + a reduced plastocyanin [in] + an oxidized ferredoxin [iron-sulfur] cluster [out] => an oxidized plastocyanin [in] + a reduced ferredoxin [iron-sulfur] cluster [out] (EC 1.97.1.12; RXN-15479)
   enzyme: photosystem I, encoded by MICPUC2.GENEWISE1PLUS.C_30940, MICPUC2.EUGENE.0000060106, MICPUC2.EUGENE.0000120124, MICPUC2.EFO_EUGENE.0000040043, FGENESH3_KG.C_20451, MICPUC2.PG.C_70201
4. NADP+ [out] + H+ [out] + 2 reduced ferredoxin [iron-sulfur] cluster [out] <=> 2 oxidized ferredoxin [iron-sulfur] cluster [out] + NADPH [out] (EC 1.18.1.2; 1.18.1.2-RXN)
   enzyme: ferredoxin-NADP+ reductase, encoded by MICPUC2.EUGENE.0000170248

Genes (22): MICPUC2.GENEWISE1PLUS.C_20726, GENEWISE1PLUS.C_6_T20346, MICPUC2.GENEWISE1PLUS.C_80275, E_GW1.4.235.1, GENEWISE1.C_5_T10185, MICPUC2.EUGENE.0000120240, MICPUC2.EUGENE.0000110294, MICPUC2.EUGENE.0000120286, E_GW1.14.98.1, MICPUC2.GENEWISE1PLUS.C_150204, MICPUC2.PG.C_SCAFFOLD_14000062, FGENESH2_KG.C_2_T10254, GW1.9.774.1, MICPUC2.KG.C_140005, MICPUC2.GENEWISE1PLUS.C_130354, MICPUC2.GENEWISE1PLUS.C_30940, MICPUC2.EUGENE.0000060106, MICPUC2.EUGENE.0000120124, MICPUC2.EFO_EUGENE.0000040043, FGENESH3_KG.C_20451, MICPUC2.PG.C_70201, MICPUC2.EUGENE.0000170248
